1-deoxy-D-xylulose 5-phosphate biosynthesis in Tepidibacter formicigenes DSM 15518

Class: Metabolic intermediate biosynthesis. Proteins placed by automatic annotation (unreviewed entries).

Sub-pathway: 1-deoxy-D-xylulose 5-phosphate from D-glyceraldehyde 3-phosphate and pyruvate
Step 1 of 1: 1-deoxy-D-xylulose-5-phosphate synthase (EC 2.2.1.7). Genes: dxs (SAMN02744037_00531, A0A1M6L1Y5)
  D-glyceraldehyde 3-phosphate + pyruvate + H(+) = 1-deoxy-D-xylulose 5-phosphate + CO2 [RHEA:12605]
